Terpenoid backbone biosynthesis - Borrelia nietonii
KEGG pathway bny00900
Organism: Borrelia nietonii (Prokaryotes > Bacteria > Spirochaetota > Borrelia)
Derived from the reference map by orthology, which does not show that the pathway is active here.
Class: Metabolism > Metabolism of terpenoids and polyketides

C5 isoprenoid biosynthesis, mevalonate pathway (module M00095, partly present):
(1) Acetyl-CoA <=> Acetoacetyl-CoA. 2 Acetyl-CoA <=> CoA + Acetoacetyl-CoA (R00238, EC 2.3.1.9). Catalysed by acetyl-CoA C-acetyltransferase: bhYOR_000107.
(2) Acetoacetyl-CoA + Acetyl-CoA => (S)-3-Hydroxy-3-methylglutaryl-CoA. (S)-3-Hydroxy-3-methylglutaryl-CoA + CoA <=> Acetyl-CoA + H2O + Acetoacetyl-CoA (R01978, EC 2.3.3.10). Catalysed by hydroxymethylglutaryl-CoA synthase: bhYOR_000687.
(3) (S)-3-Hydroxy-3-methylglutaryl-CoA => (R)-Mevalonate. Reaction R02082. No gene is listed for this step.
(4) (R)-Mevalonate => (R)-5-Phosphomevalonate. ATP + (R)-Mevalonate <=> ADP + (R)-5-Phosphomevalonate (R02245, EC 2.7.1.36). Catalysed by mevalonate kinase: mvk (bhYOR_000692).
(5) (R)-5-Phosphomevalonate => (R)-5-Diphosphomevalonate. ATP + (R)-5-Phosphomevalonate <=> ADP + (R)-5-Diphosphomevalonate (R03245, EC 2.7.4.2). Catalysed by phosphomevalonate kinase: bhYOR_000691.
(6) (R)-5-Diphosphomevalonate => Isopentenyl diphosphate. ATP + (R)-5-Diphosphomevalonate <=> ADP + Orthophosphate + Isopentenyl diphosphate + CO2 (R01121, EC 4.1.1.33). Catalysed by diphosphomevalonate decarboxylase: mvaD (bhYOR_000690).
(7) Isopentenyl diphosphate <=> Dimethylallyl diphosphate (R01123, EC 5.3.3.2). Catalysed by isopentenyl-diphosphate Delta-isomerase: fni (bhYOR_000688).

Further reactions:
- (S)-3-Hydroxy-3-methylglutaryl-CoA <=> (R)-Mevalonate. (R)-Mevalonate + CoA + 2 NAD+ <=> (S)-3-Hydroxy-3-methylglutaryl-CoA + 2 NADH + 2 H+ (R02081, EC 1.1.1.88). Catalysed by hydroxymethylglutaryl-CoA reductase: bhYOR_000689.
- trans,trans-Farnesyl diphosphate => di-trans,poly-cis-Undecaprenyl diphosphate. trans,trans-Farnesyl diphosphate + 8 Isopentenyl diphosphate <=> di-trans,poly-cis-Undecaprenyl diphosphate + 8 Diphosphate (R06447, EC 2.5.1.31). Catalysed by undecaprenyl diphosphate synthase: uppS (bhYOR_000118).
- trans,trans-Farnesyl diphosphate => all-trans-Octaprenyl diphosphate. trans,trans-Farnesyl diphosphate + 5 Isopentenyl diphosphate <=> all-trans-Octaprenyl diphosphate + 5 Diphosphate (R09248, EC 2.5.1.90). Catalysed by octaprenyl-diphosphate synthase: bhYOR_000312.
